Organism: Hordeum vulgare
Source: MapMan bin assignment (PLAZA 5.0)

Genes assigned to this bin (3):
- Horvu_MOREX_3H01G020100
- Horvu_MOREX_4H01G130900
- Horvu_MOREX_5H01G189500

MapMan bin: Photosynthesis > calvin cycle > fructose 1,6-bisphosphate aldolase
Identifier: 1.2.5
Parent bin: Photosynthesis > calvin cycle
